Organism: Tarenaya hassleriana
Source: MapMan bin assignment (PLAZA 5.0)

Genes assigned to this bin (2):
- THA.LOC104813480
- THA.LOC104817738

MapMan bin: Protein biosynthesis > aminoacyl-tRNA synthetase activities > arginine-tRNA ligase
Identifier: 17.2.2
Parent bin: Protein biosynthesis > aminoacyl-tRNA synthetase activities
